# O-Antigen nucleotide sugar biosynthesis - Paenarthrobacter sp. GOM3
KEGG pathway pago00541
Organism: Paenarthrobacter sp. GOM3 (Prokaryotes > Bacteria > Actinomycetota > Paenarthrobacter)
The steps and any description are KEGG's general ones. This genome's genes are matched to them by orthology.
Class: Metabolism > Glycan biosynthesis and metabolism

[dTDP-L-Rha biosynthesis, Glc-1P => dTDP-L-Rha (module M00793, complete in this genome)]
1. D-Glucose 1-phosphate => dTDP-glucose. dTTP + D-Glucose 1-phosphate <=> Diphosphate + dTDP-glucose (R02328, EC 2.7.7.24). Catalysed by glucose-1-phosphate thymidylyltransferase: rfbA (IRJ34_10930).
2. dTDP-glucose => dTDP-4-oxo-6-deoxy-D-glucose. dTDP-glucose <=> dTDP-4-oxo-6-deoxy-D-glucose + H2O (R06513, EC 4.2.1.46). Catalysed by dTDP-glucose 4,6-dehydratase: rfbB (IRJ34_10925).
3. dTDP-4-oxo-6-deoxy-D-glucose <=> dTDP-4-dehydro-beta-L-rhamnose (R06514, EC 5.1.3.13). Catalysed by dTDP-4-dehydrorhamnose 3,5-epimerase/reductase: IRJ34_10920.
4. dTDP-4-dehydro-beta-L-rhamnose => dTDP-L-rhamnose. dTDP-L-rhamnose + NADP+ <=> dTDP-4-dehydro-beta-L-rhamnose + NADPH + H+ (R02777, EC 1.1.1.133). Catalysed by dTDP-4-dehydrorhamnose 3,5-epimerase/reductase: IRJ34_10920.

[UDP-ManNAcA biosynthesis, UDP-GlcNAc => UDP-ManNAcA (module M01014, complete in this genome)]
1. UDP-N-acetyl-alpha-D-glucosamine <=> UDP-N-acetyl-D-mannosamine (R00420, EC 5.1.3.14). Catalysed by UDP-N-acetylglucosamine 2-epimerase (non-hydrolysing): wecB (IRJ34_15740).
2. UDP-N-acetyl-D-mannosamine => UDP-N-acetyl-D-mannosaminouronate. UDP-N-acetyl-D-mannosamine + 2 NAD+ + H2O <=> UDP-N-acetyl-D-mannosaminouronate + 2 NADH + 2 H+ (R03317, EC 1.1.1.336). Catalysed by UDP-N-acetyl-D-mannosaminuronic acid dehydrogenase: wecC (IRJ34_15765).

[ADP-LDmanHep biosynthesis, sedoheptulose-7P => ADP-LDmanHep (module M00064, partly present)]
1. Sedoheptulose 7-phosphate <=> D-glycero-beta-D-manno-Heptose 7-phosphate (R05645, EC 5.3.1.28). Catalysed by D-sedoheptulose 7-phosphate isomerase: IRJ34_00500, IRJ34_05280.
2. D-glycero-beta-D-manno-Heptose 7-phosphate => D-glycero-beta-D-manno-Heptose 1,7-bisphosphate. ATP + D-glycero-beta-D-manno-Heptose 7-phosphate <=> ADP + D-glycero-beta-D-manno-Heptose 1,7-bisphosphate (R05646, EC 2.7.1.167). Catalysed by D-beta-D-heptose 7-phosphate kinase / D-beta-D-heptose 1-phosphate adenosyltransferase: IRJ34_00505, rfaE2 (IRJ34_00520).
3. D-glycero-beta-D-manno-Heptose 1,7-bisphosphate => D-glycero-beta-D-manno-Heptose 1-phosphate. D-glycero-beta-D-manno-Heptose 1,7-bisphosphate + H2O <=> D-glycero-beta-D-manno-Heptose 1-phosphate + Orthophosphate (R05647, EC 3.1.3.82). Catalysed by D-glycero-D-manno-heptose 1,7-bisphosphate phosphatase: IRJ34_00480.
4. D-glycero-beta-D-manno-Heptose 1-phosphate => ADP-D-glycero-beta-D-manno-heptose. ATP + D-glycero-beta-D-manno-Heptose 1-phosphate <=> Diphosphate + ADP-D-glycero-beta-D-manno-heptose (R05644, EC 2.7.7.70). Catalysed by D-beta-D-heptose 7-phosphate kinase / D-beta-D-heptose 1-phosphate adenosyltransferase: IRJ34_00505, rfaE2.
5. ADP-D-glycero-beta-D-manno-heptose => ADP-L-glycero-beta-D-manno-heptose. Reaction R05176. No gene is listed for this step.

[GDP-DDmanHep biosynthesis, sedoheptulose-7P => GDP-DDmanHep (module M01028, partly present)]
1. Sedoheptulose 7-phosphate <=> D-glycero-alpha-D-manno-Heptose 7-phosphate (R09769, EC 5.3.1.28). Catalysed by D-sedoheptulose 7-phosphate isomerase: IRJ34_00500, IRJ34_05280.
2. D-glycero-alpha-D-manno-Heptose 7-phosphate => D-glycero-alpha-D-manno-Heptose 1,7-bisphosphate. Reaction R09770. No gene is listed for this step.
3. D-glycero-alpha-D-manno-Heptose 1,7-bisphosphate => D-glycero-alpha-D-manno-Heptose 1-phosphate. D-glycero-alpha-D-manno-Heptose 1,7-bisphosphate + H2O <=> D-glycero-alpha-D-manno-Heptose 1-phosphate + Orthophosphate (R09771, EC 3.1.3.83). Catalysed by D-glycero-D-manno-heptose 1,7-bisphosphate phosphatase: IRJ34_00480.
4. D-glycero-alpha-D-manno-Heptose 1-phosphate => GDP-D-glycero-alpha-D-manno-heptose. Reaction R09772. No gene is listed for this step.

[Further reactions]
- UDP-glucose => UDP-glucuronate. UDP-glucose + H2O + 2 NAD+ <=> UDP-glucuronate + 2 NADH + 2 H+ (R00286, EC 1.1.1.22). Catalysed by UDPglucose 6-dehydrogenase: IRJ34_05710.
- UDP-2-acetamido-3-amino-2,3-dideoxy-alpha-D-glucuronate => UDP-2,3-diacetamido-2,3-dideoxy-alpha-D-glucuronate. Acetyl-CoA + UDP-2-acetamido-3-amino-2,3-dideoxy-alpha-D-glucuronate <=> CoA + UDP-2,3-diacetamido-2,3-dideoxy-alpha-D-glucuronate (R10100, EC 2.3.1.201). Catalysed by UDP-2-acetamido-3-amino-2,3-dideoxy-glucuronate N-acetyltransferase: IRJ34_13420.
- D-Mannose 1-phosphate <=> GDP-mannose. GTP + D-Mannose 1-phosphate <=> Diphosphate + GDP-mannose (R00885, EC 2.7.7.13). Catalysed by mannose-1-phosphate guanylyltransferase: IRJ34_06045.
- D-Glucose 1-phosphate <=> UDP-glucose. UTP + D-Glucose 1-phosphate <=> Diphosphate + UDP-glucose (R00289, EC 2.7.7.9). Catalysed by UTP--glucose-1-phosphate uridylyltransferase: galU (IRJ34_14320).
- N-Acetyl-alpha-D-glucosamine 1-phosphate => UDP-N-acetyl-alpha-D-glucosamine. UTP + N-Acetyl-alpha-D-glucosamine 1-phosphate <=> Diphosphate + UDP-N-acetyl-alpha-D-glucosamine (R00416, EC 2.7.7.23). Catalysed by bifunctional UDP-N-acetylglucosamine pyrophosphorylase / glucosamine-1-phosphate N-acetyltransferase: glmU (IRJ34_06485).

[Modules complete in this genome]
- dTDP-L-Rha biosynthesis, Glc-1P => dTDP-L-Rha (M00793)
- UDP-ManNAcA biosynthesis, UDP-GlcNAc => UDP-ManNAcA (M01014)
